Organism: Trifolium pratense
Source: MapMan bin assignment (PLAZA 5.0)

HDA9-PWR complex (5):
TPR.G15586 TPR.G1826 TPR.G23895 TPR.G26905 TPR.G36666

SNL-HDA19 complex (11):
TPR.G12423, TPR.G14692, TPR.G15765, TPR.G16172, TPR.G16631, TPR.G17336, TPR.G21609, TPR.G29738, TPR.G32588, TPR.G38531, TPR.G40356

Subgroup 3 (6):
TPR.G15586, TPR.G16172, TPR.G21609, TPR.G23175, TPR.G38531, TPR.G4207

MapMan bin: Chromatin organisation > post-translational histone modification > histone deacetylation > HD1 histone deacetylase family > class-I histone deacetylase activities
Identifier: 12.3.2.1.1
Parent bin: Chromatin organisation > post-translational histone modification > histone deacetylation > HD1 histone deacetylase family
Child terms with annotated genes: Chromatin organisation > post-translational histone modification > histone deacetylation > HD1 histone deacetylase family > class-I histone deacetylase activities > HDA9-PWR deacetylation complex (5); Chromatin organisation > post-translational histone modification > histone deacetylation > HD1 histone deacetylase family > class-I histone deacetylase activities > SNL-HDA19 histone deacetylase complex (11); Chromatin organisation > post-translational histone modification > histone deacetylation > HD1 histone deacetylase family > class-I histone deacetylase activities > histone deacetylase (HDA8) (6)
